Lipoprotein biosynthesis (N-acyl transfer) in Spongiactinospora gelatinilytica

Class: Protein modification. Proteins placed by automatic annotation (unreviewed entries).

Member: apolipoprotein N-acyltransferase (EC 2.3.1.269). Genes: lnt (C1I98_35020, A0A2W2EL25)
  N-terminal S-1,2-diacyl-sn-glyceryl-L-cysteinyl-[lipoprotein] + a glycerophospholipid = N-acyl-S-1,2-diacyl-sn-glyceryl-L-cysteinyl-[lipoprotein] + a 2-acyl-sn-glycero-3-phospholipid + H(+) [RHEA:48228]
